Organism: Secale cereale
Source: MapMan bin assignment (PLAZA 5.0)

Genes assigned to this bin (4):
GWHGASIY017675, GWHGASIY012779, GWHGASIY009577, GWHGASIY032137

MapMan bin: Cell wall organisation > lignin > monolignol biosynthesis > hydroxycinnamoyl-CoA:quinate/shikimate O-hydroxycinnamoyltransferase (HCT)
Identifier: 21.6.1.1
Parent bin: Cell wall organisation > lignin > monolignol biosynthesis
